Phosphate and sulfur in Bacillus bataviensis LMG 21833
Subsystem of EMBL GEMs Bacillus bataviensis LMG 21833, a genome-scale metabolic model of Bacillus bataviensis LMG 21833. It holds 3 reactions and 2 genes.
The model file names no subsystems; reactions are grouped by the subsystem or pathway that their identifiers have in BiGG, VMH, KEGG or MetaCyc, so a group may be only a fragment of its pathway.

1. FMN dependent monooxygenase  hexanesulfonate
   O2 + Flavin mononucleotide reduced + Hexanesulfonate → FMN + H+ + H2O + Sulfite + Hexanal  (cytosol)

2. Sulfite reductase  NADPH2, EC 1.8.1.2
   4 H+ + 3 Nicotinamide adenine dinucleotide phosphate - reduced + Sulfite → 3 H2O + Hydrogen sulfide + 3 Nicotinamide adenine dinucleotide phosphate  (cytosol)
   Genes: WP_007083675.1 or WP_007083676.1

3. FMN dependent monooxygenase  taurine
   O2 + Taurine + Flavin mononucleotide reduced → FMN + H+ + H2O + Sulfite + Aminoacetaldehyde  (cytosol)